AMP biosynthesis via de novo pathway in Rhizorhabdus dicambivorans

Class: Purine metabolism. Proteins placed by automatic annotation (unreviewed entries).

Sub-pathway: AMP from IMP
Step 1 of 2: adenylosuccinate synthase (EC 6.3.4.4). Genes: purA (COO09_06895, A0A2A4FXT4)
  IMP + L-aspartate + GTP = N(6)-(1,2-dicarboxyethyl)-AMP + GDP + phosphate + 2 H(+) [RHEA:15753]
Step 2 of 2: adenylosuccinate lyase (EC 4.3.2.2). Genes: COO09_12105 (A0A2A4FWE2)
  N(6)-(1,2-dicarboxyethyl)-AMP = fumarate + AMP [RHEA:16853]
  (2S)-2-[5-amino-1-(5-phospho-beta-D-ribosyl)imidazole-4-carboxamido]succinate = 5-amino-1-(5-phospho-beta-D-ribosyl)imidazole-4-carboxamide + fumarate [RHEA:23920]
